# MAPK signaling pathway - fly - Aotus nancymaae (Ma's night monkey)
KEGG pathway anan04013
Organism: Aotus nancymaae (Ma's night monkey) (Eukaryotes > Animals > Mammals > Primates)
The steps and any description are KEGG's general ones. This genome's genes are matched to them by orthology.
Class: Environmental Information Processing > Signal transduction

Interactions and regulation (reference wiring, genes placed by orthology):
  Key: -> activation, -| inhibition, => induced expression, =| repressed expression, --- binding, -+- dissociation, ..> indirect effect, -/- lost interaction, ... state change.
  EGFR/135271862 [EGFR] -> SHC1
  SHC1 -> SOS1/SOS2
  SOS1/SOS2 -> KRAS
  KRAS -> BRAF
  BRAF --- YWHAQ
  BRAF phosphorylates MAP2K1
  MAP2K1 phosphorylates MAPK3/MAPK1
  MAPK3/MAPK1 -| CIC; TLE2 group (TLE2, TLE6, TLE3, TLE4, TLE7, 105725260 [GRO]); ETV6/ETV7 (phosphorylation)
  MAPK3/MAPK1 phosphorylates ETS1
  ETS1 => PROX1
  TLE2 group =| NR2E1
  CIC =| NR2E1
  ETV6/ETV7 =| PROX1
  RASA1 -| KRAS
  ROS1 -> GRB2; PTPN11
  GRB2 -> SOS1/SOS2
  PTPN11 -> GRB2
  SPRY2 -| GRB2
  SPRY2 -> RASA3
  RASA3 -| KRAS
  PPP2CA group (PPP2CA, PPP2CB, 105733584 [PPP2C], 110567995 [PPP2C]) dephosphorylates KSR2 and BRAF
  KSR2 --- YWHAQ
  CNKSR2 -> BRAF
  CNKSR2 --- SAMD10/SAMD12
  IPO7/135273992 [IPO7] -> MAPK3/MAPK1
  XPO1 -| ETV6/ETV7
  SIAH1 --- TBL1X/TBL1XR1
  SIAH1 -> UBE2D3 group (UBE2D3, UBE2D4, UBE2D1, UBE2D2)
  FRK phosphorylates DOK2
  SRC phosphorylates DOK2
  TEC phosphorylates DOK2
  RREB1 -| JUN
  JUN => BMP4; PFN2 group (PFN2, PFN4, PFN1, PFN3, 105714253 [PFN]); DUSP10
  DUSP10 -| MAPK10/MAPK8/MAPK9 (dephosphorylation)
  MAPK10/MAPK8/MAPK9 phosphorylates JUN
  MAPK10/MAPK8/MAPK9 -| ETV6/ETV7 (phosphorylation)
  ETV6/ETV7 =| BMP4; PFN2 group; DUSP10
  RAC1 -> MAP3K9
  MAP3K9 phosphorylates MAP2K7
  MAP2K7 phosphorylates MAPK10/MAPK8/MAPK9
  PPM1B -| MAP3K9; MAP3K7 (dephosphorylation)
  MAP3K7 phosphorylates MAP2K7 and MAP2K4/135272563 [MAP2K4]
  MAP2K4/135272563 [MAP2K4] phosphorylates MAPK10/MAPK8/MAPK9
  STRN4/STRN3/STRN --- MAPK10/MAPK8/MAPK9; MAP2K7; JUN
  CYLD -> TRAF6
  TRAF6 --- MAP3K7
  TAB2 --- TRAF6; MAP3K7
  MAP3K4 phosphorylates MAP2K3
  MAP2K3 phosphorylates MAPK11 group (MAPK11, MAPK12, MAPK13, MAPK14)
  MAPK11 group phosphorylates ATF2 and MEF2A
  MAPK11 group => TBX2 (indirect effect)
  ATF2 => DUOX1/DUOX2
  MEF2A => SOD2
  MAP3K5 phosphorylates MAP2K3
  MAP3K7 phosphorylates MAP2K3
  MAP3K9 phosphorylates MAP2K3
  BMP4 -> BMPR1B
  BMPR1B ..> MAPK11 group

Genes:
  ETS1 (105729420): C-ets-1 [K02678]
  SOS1 (105716110): son of sevenless [K03099]
  SOS2 (105719931): son of sevenless [K03099]
  TRAF6 (105717285): (RefSeq) TNF receptor-associated factor 6 isoform X1 [K03175; EC 2.3.2.27]
  ETV6 (105704818): ETS translocation variant 6/7 [K03211]
  ETV7 (105723508): ETS translocation variant 6/7 [K03211]
  RASA1 (105734659): Ras GTPase-activating protein 1 [K04352]
  EGFR (105721853): epidermal growth factor receptor [K04361; EC 2.7.10.1]
  135271862: epidermal growth factor receptor [K04361; EC 2.7.10.1]
  GRB2 (105718128): (RefSeq) growth factor receptor-bound protein 2 [K04364]
  BRAF (105713739): B-Raf proto-oncogene serine/threonine-protein kinase [K04365; EC 2.7.11.1]
  MAP2K1 (105718717): mitogen-activated protein kinase kinase 1 [K04368; EC 2.7.12.2]
  MAPK3 (105725499): mitogen-activated protein kinase 1/3 [K04371; EC 2.7.11.24]
  MAPK1 (105726903): mitogen-activated protein kinase 1/3 [K04371; EC 2.7.11.24]
  PPP2CA (105715699): (RefSeq) serine/threonine-protein phosphatase 2A catalytic subunit alpha isoform isoform X1 [K04382; EC 3.1.3.16]
  PPP2CB (105728422): (RefSeq) serine/threonine-protein phosphatase 2A catalytic subunit beta isoform [K04382; EC 3.1.3.16]
  105733584: serine/threonine-protein phosphatase 2A catalytic subunit alpha isoform-like [K04382; EC 3.1.3.16]
  110567995: serine/threonine-protein phosphatase 2A catalytic subunit beta isoform-like [K04382; EC 3.1.3.16]
  RAC1 (105719418): (RefSeq) ras-related C3 botulinum toxin substrate 1 isoform X1 [K04392]
  TAB2 (105717345): TAK1-binding protein 2 [K04404]
  MAP3K9 (105707306): mitogen-activated protein kinase kinase kinase 9 [K04417; EC 2.7.11.25]
  MAP3K5 (105732372): mitogen-activated protein kinase kinase kinase 5 [K04426; EC 2.7.11.25]
  MAP3K7 (105711483): mitogen-activated protein kinase kinase kinase 7 [K04427; EC 2.7.11.25]
  MAP3K4 (105716481): mitogen-activated protein kinase kinase kinase 4 [K04428; EC 2.7.11.25]
  MAP2K4 (105717705): mitogen-activated protein kinase kinase 4 [K04430; EC 2.7.12.2]
  135272563: mitogen-activated protein kinase kinase 4 [K04430; EC 2.7.12.2]
  MAP2K7 (105706127): mitogen-activated protein kinase kinase 7 [K04431; EC 2.7.12.2]
  MAP2K3 (105723626): dual specificity mitogen-activated protein kinase kinase 3 isoform X1 [K04432; EC 2.7.12.2]
  MAPK10 (105707006): mitogen-activated protein kinase 10 isoform X1 [K04440; EC 2.7.11.24]
  MAPK8 (105709180): mitogen-activated protein kinase 8 isoform X1 [K04440; EC 2.7.11.24]
  MAPK9 (105716715): mitogen-activated protein kinase 9 isoform X1 [K04440; EC 2.7.11.24]
  MAPK11 (105704856): mitogen-activated protein kinase 11 [K04441; EC 2.7.11.24]
  MAPK12 (105704869): mitogen-activated protein kinase 12 [K04441; EC 2.7.11.24]
  MAPK13 (105723486): mitogen-activated protein kinase 13 isoform X1 [K04441; EC 2.7.11.24]
  MAPK14 (105723513): mitogen-activated protein kinase 14 isoform X1 [K04441; EC 2.7.11.24]
  JUN (105710356): transcription factor AP-1 [K04448]
  ATF2 (105730599): cyclic AMP-dependent transcription factor ATF-2 [K04450]
  PPM1B (105716060): protein phosphatase 1B [K04461; EC 3.1.3.16]
  TLE2 (105705854): groucho [K04497]
  TLE6 (105705855): groucho [K04497]
  TLE3 (105716585): groucho [K04497]
  TLE4 (105725257): groucho [K04497]
  105725260: groucho [K04497]
  TLE7 (135277209): groucho [K04497]
  SIAH1 (105707389): E3 ubiquitin-protein ligase SIAH1 [K04506; EC 2.3.2.27]
  TBL1X (105704641): transducin (beta)-like 1 [K04508]
  TBL1XR1 (105705623): transducin (beta)-like 1 [K04508]
  SOD2 (105716596): superoxide dismutase, Fe-Mn family [K04564; EC 1.15.1.1]
  BMP4 (105716410): bone morphogenetic protein 4 [K04662]
  ROS1 (105722721): proto-oncogene tyrosine-protein kinase ROS [K05088; EC 2.7.10.1]
  SRC (105719155): proto-oncogene tyrosine-protein kinase Src isoform X1 [K05704; EC 2.7.10.2]
  PFN2 (105706572): (RefSeq) profilin-2 isoform X1 [K05759]
  105714253: profilin-1-like [K05759]
  PFN4 (105717903): (RefSeq) profilin-4 [K05759]
  PFN1 (105722834): (RefSeq) profilin-1 [K05759]
  PFN3 (105726798): (RefSeq) profilin-3 [K05759]
  SHC1 (105733700): SHC-transforming protein 1 [K06279]
  UBE2D3 (105706263): ubiquitin-conjugating enzyme E2 D [K06689; EC 2.3.2.23]
  UBE2D4 (105708079): ubiquitin-conjugating enzyme E2 D [K06689; EC 2.3.2.23]
  UBE2D1 (105712623): ubiquitin-conjugating enzyme E2 D [K06689; EC 2.3.2.23]
  UBE2D2 (105731204): ubiquitin-conjugating enzyme E2 D [K06689; EC 2.3.2.23]
  PTPN11 (105728592): tyrosine-protein phosphatase non-receptor type 11 [K07293; EC 3.1.3.48]
  TEC (105709297): tyrosine-protein kinase Tec [K07364; EC 2.7.10.2]
  KRAS (105720562): (RefSeq) GTPase KRas isoform X1 [K07827]
  NR2E1 (105707503): nuclear receptor subfamily 2 group E member 1 [K08545]
  CYLD (105711517): ubiquitin carboxyl-terminal hydrolase CYLD [K08601; EC 3.4.19.12]
  FRK (105722730): fyn-related kinase [K08892; EC 2.7.10.2]
  MEF2A (105707636): MADS-box transcription enhancer factor 2A [K09260]
  TBX2 (105712402): T-box protein 2 [K10176]
  RASA3 (105729772): Ras GTPase-activating protein 3 [K12380]
  DUOX1 (105709960): (RefSeq) dual oxidase 1 [K13411; EC 1.6.3.1, 1.11.1.-]
  DUOX2 (105710120): (RefSeq) dual oxidase 2 [K13411; EC 1.6.3.1, 1.11.1.-]
  BMPR1B (105707028): bone morphogenetic protein receptor type-1B [K13578; EC 2.7.11.30]
  XPO1 (105734413): exportin-1 [K14290]
  YWHAQ (105707762): 14-3-3 protein theta [K16197]
  SPRY2 (105712371): protein sprouty homolog 2 [K17383]
  CNKSR2 (105734650): connector enhancer of kinase suppressor of Ras 2 [K17536]
  STRN4 (105713084): striatin 1/3/4 [K17608]
  STRN3 (105728128): striatin 1/3/4 [K17608]
  STRN (105733187): striatin 1/3/4 [K17608]
  KSR2 (105728825): kinase suppressor of Ras 2 [K18529; EC 2.7.11.1]
  RREB1 (105708719): ras-responsive element-binding protein 1 [K20210]
  PROX1 (105722252): prospero homeobox 1 [K20211]
  DUSP10 (105722286): dual specificity protein phosphatase 10 [K20216; EC 3.1.3.16, 3.1.3.48]
  IPO7 (105720276): importin-7 [K20223]
  135273992: importin-7 [K20223]
  CIC (105723452): capicua transcriptional repressor [K20225]
  DOK2 (105705445): docking protein 2 [K20234]
  SAMD10 (105708874): sterile alpha motif domain-containing protein 10/12 [K28209]
  SAMD12 (105710798): sterile alpha motif domain-containing protein 10/12 [K28209]
